A KEGG organism pathway
Organism: Pteropus alecto (black flying fox) (Eukaryotes > Animals > Mammals > Chiroptera)
Genes are placed on KEGG's reference pathway by orthology. The organism may not use every step.

[Interactions and regulation (reference wiring, genes placed by orthology)]
UBA1 group (UBA1, UBA7, 102878163 [UBE1], 102882943 [UBE1], 102892358 [UBE1], 102897779 [UBE1]) binds RPS27A/UBC/102893394 [UBB_C].
PRKN has lost its interaction with UBE2L3/UBE2L6, the complex of PSMA6 group (PSMA6, PSMA2, PSMA4, PSMA7, PSMA8, PSMA5, PSMA1, PSMA3, PSMB6, PSMB7, PSMB3, PSMB2, PSMB5, PSMB1, PSMB4, 102897696 [PSMA4]) + PSMC2 group (PSMC2, PSMC1, PSMC4, PSMC6, PSMC3, PSMC5, PSMD2, PSMD1, PSMD3, PSMD9, PSMD12, PSMD11, PSMD6, PSMD7, PSMD13, PSMD4, PSMD14, PSMD8, ADRM1, SEM1), SNCA, GPR37, SEPTIN5 and SNCAIP.
UBE2L3/UBE2L6 binds RPS27A/UBC/102893394 [UBB_C].
RPS27A/UBC/102893394 [UBB_C] binds RPS27A/UBC/102893394 [UBB_C].
SNCA inhibits the complex of PSMA6 group + PSMC2 group.
SNCA inhibits HSPA5.
HSPA5 inhibits ATF6, ERN1 and EIF2AK3.
ATF6 induces expression of DDIT3.
EIF2AK3 activates EIF2S1.
EIF2S1 activates ATF4.
ATF4 induces expression of DDIT3.
ERN1 activates XBP1.
Adenosine activates ADORA2A.
ADORA2A activates GNAL/102884106 [GNAS]/102889764 [GNAS].
GNAL/102884106 [GNAS]/102889764 [GNAS] activates ADCY5.
ADCY5 activates 3',5'-Cyclic AMP.
3',5'-Cyclic AMP activates PRKACB/PRKACA.
Calcium cation activates CALML6 group (CALML6, CALM1, CALML4, CALM2, CALM3, 102881744 [CALM], 102891673 [CALM]).
CALML6 group activates CAMK2D group (CAMK2D, CAMK2A, CAMK2B, CAMK2G).
CAMK2D group activates MAPT by phosphorylation.
PRKN activates PLCG1.
PLCG1 activates D-myo-Inositol 1,4,5-trisphosphate and Diacylglycerol.
D-myo-Inositol 1,4,5-trisphosphate activates ITPR1/ITPR2/ITPR3.
ITPR1/ITPR2/ITPR3 activates Calcium cation.
PRKN has lost its interaction with MAOA/MAOB.
Dopamine has lost its interaction with DRD2 and DRD1.
DRD2 has lost its interaction with GNAI1/GNAI3/GNAI2.
GNAI1/GNAI3/GNAI2 has lost its interaction with ADCY5.
DRD1 has lost its interaction with GNAL/102884106 [GNAS]/102889764 [GNAS].
GNAL/102884106 [GNAS]/102889764 [GNAS] has lost its interaction with ADCY5.
ADCY5 has lost its interaction with 3',5'-Cyclic AMP.
3',5'-Cyclic AMP has lost its interaction with PRKACB/PRKACA.
SNCA inhibits SLC18A1/SLC18A2.
Rotenone inhibits ND1 group (ND1, ND2, ND3, ND4, ND4L, ND5, ND6, NDUFV1, NDUFV2, NDUFV3, NDUFA1, NDUFA2, NDUFA3, COXFA4, COXFA4L2, NDUFA5, NDUFA6, NDUFA7, NDUFA8, NDUFA9, NDUFA10, NDUFAB1, NDUFA11, NDUFA12, NDUFA13, NDUFB1, NDUFB2, NDUFB3, NDUFB4, NDUFB5, NDUFB6, NDUFB7, NDUFB8, NDUFB9, NDUFB11, NDUFS1, NDUFS2, NDUFS3, NDUFS4, NDUFS5, NDUFS6, NDUFS7, NDUFS8, NDUFC1, 102879948 [NDUFV3], 102882814 [NDUFB10], 107195829 [NDUFB10], 102882038 [NDUFC2]).
Manganese inhibits SDHA group (SDHA, SDHB, SDHC, SDHD).
1-Methyl-4-phenylpyridinium inhibits ND1 group.
PINK1 inhibits ND1 group.
SNCA inhibits ND1 group.
Calcium cation activates VDAC1 group (VDAC1, SLC25A4, SLC25A6, SLC25A5, SLC25A31, PPIF, VDAC2, VDAC3, 102885895 [SLC25A4S]).
VDAC1 group activates 102879159 [CYC]/102893036 [CYC].
102879159 [CYC]/102893036 [CYC] activates CASP9.
CASP9 activates CASP3.
TRAP1 inhibits 102879159 [CYC]/102893036 [CYC].
PINK1 has lost its interaction with HTRA2.
HTRA2 inhibits 102879159 [CYC]/102893036 [CYC].
APAF1 activates CASP9.
Maneb inhibits CYTB group (CYTB, 102877816 [UQCRFS1], 102887252 [CYC1], 102884061 [QCR1], 102897924 [QCR2], 102893027 [QCR6], 102879428 [QCR7], 102888777 [QCR8], 102887715 [QCR9], 102881751 [QCR10]).
PINK1 has lost its interaction with PRKN.
PRKN has lost its interaction with MFN1/MFN2.
PARK7 has lost its interaction with BCL2L1.
BCL2L1 has lost its interaction with BAX.
BAX activates 102879159 [CYC]/102893036 [CYC].
PRKN has lost its interaction with BAX.
SNCA inhibits KIF5A group (KIF5A, KIF5C, KIF5B, KLC2, KLC1, KLC3, KLC4).
TUBA8 group (TUBA8, 102878377 [TUBA], 102878622 [TUBA], 102886332 [TUBA], 102888100 [TUBA], 102888346 [TUBA], 102896769 [TUBA]) binds TUBB6 group (TUBB6, TUBB, TUBB1, TUBB4B, 102884393 [TUBB], 102884657 [TUBB], 102885129 [TUBB], 102888291 [TUBB]).
Reactive oxygen species inhibits KEAP1 and TXN/TXN2/102882423 [TXN].
TXN/TXN2/102882423 [TXN] inhibits the complex of DAXX + MAP3K5.
The complex of DAXX + MAP3K5 activates MAPK10/MAPK9/MAPK8.
KEAP1 inhibits NFE2L2.
NFE2L2 induces expression of TXN/TXN2/102882423 [TXN].
DAXX has lost its interaction with PARK7 and TP53.
PARK7 has lost its interaction with the complex of DAXX + MAP3K5, NFE2L2 and TP53.
TP53 induces expression of DUSP1.

[Genes]
SDHA (102897292): succinate dehydrogenase [ubiquinone] flavoprotein subunit, mitochondrial [K00234; EC 1.3.5.1]
SDHB (102894659): succinate dehydrogenase [ubiquinone] iron-sulfur subunit, mitochondrial [K00235; EC 1.3.5.1]
SDHC (102894125): succinate dehydrogenase cytochrome b560 subunit, mitochondrial [K00236]
SDHD (102885251): succinate dehydrogenase [ubiquinone] cytochrome b small subunit, mitochondrial isoform X1 [K00237]
MAOA (102878757): amine oxidase [flavin-containing] A [K00274; EC 1.4.3.4]
MAOB (102879012): amine oxidase [flavin-containing] B [K00274; EC 1.4.3.4]
102877816: cytochrome b-c1 complex subunit Rieske, mitochondrial [K00411; EC 7.1.1.8]
CYTB (17963510): cytochrome b [K00412]
102887252: cytochrome c1, heme protein, mitochondrial [K00413]
102884061: cytochrome b-c1 complex subunit 1, mitochondrial isoform X3 [K00414]
102897924: cytochrome b-c1 complex subunit 2, mitochondrial [K00415]
102893027: cytochrome b-c1 complex subunit 6, mitochondrial isoform X1 [K00416]
102879428: cytochrome b-c1 complex subunit 7 [K00417]
102888777: cytochrome b-c1 complex subunit 8 [K00418]
102887715: cytochrome b-c1 complex subunit 9 [K00419]
102881751: cytochrome b-c1 complex subunit 10 [K00420]
PLCG1 (102896228): 1-phosphatidylinositol 4,5-bisphosphate phosphodiesterase gamma-1 isoform X1 [K01116; EC 3.1.4.11]
APAF1 (102897687): apoptotic protease-activating factor 1 [K02084]
ATP8 (17963496): ATP synthase F0 subunit 8 [K02125]
ATP6 (17963497): ATP synthase F0 subunit 6 [K02126]
ATP5PB (102878344): ATP synthase F(0) complex subunit B1, mitochondrial [K02127]
ATP5MC1 (102879803): ATP synthase F(0) complex subunit C1, mitochondrial [K02128]
ATP5MC3 (102889436): ATP synthase F(0) complex subunit C3, mitochondrial [K02128]
ATP5MC2 (102891092): ATP synthase F(0) complex subunit C2, mitochondrial [K02128]
ATP5PF (102878218): ATP synthase-coupling factor 6, mitochondrial [K02131]
ATP5F1A (102897852): ATP synthase subunit alpha, mitochondrial [K02132]
ATP5F1B (102882626): ATP synthase subunit beta, mitochondrial [K02133; EC 7.1.2.2]
ATP5F1D (102891411): ATP synthase subunit delta, mitochondrial [K02134]
ATP5F1E (107196387): ATP synthase subunit epsilon, mitochondrial [K02135]
ATP5F1C (102893309): ATP synthase subunit gamma, mitochondrial [K02136]
ATP5PO (102894182): ATP synthase subunit O, mitochondrial [K02137]
ATP5PD (102881902): ATP synthase subunit d, mitochondrial [K02138]
BAX (102885135): apoptosis regulator BAX isoform X1 [K02159]
102881744: calmodulin-like [K02183]
CALML6 (102884196): calmodulin-like protein 6 [K02183]
CALM1 (102886058): calmodulin-1 [K02183]
102891673: calmodulin-like [K02183]
CALML4 (102893109): LOW QUALITY PROTEIN: calmodulin-like protein 4 [K02183]
CALM2 (102894226): calmodulin-2 isoform X1 [K02183]
CALM3 (102897273): calmodulin-3 [K02183]
CASP3 (102897289): caspase-3 [K02187; EC 3.4.22.56]
COX1 (17963491): cytochrome c oxidase subunit I [K02256; EC 7.1.1.9]
COX2 (17963494): cytochrome c oxidase subunit II [K02261]
COX3 (17963498): cytochrome c oxidase subunit III [K02262]
102880649: cytochrome c oxidase subunit 4 isoform 1, mitochondrial [K02263]
102887450: cytochrome c oxidase subunit 4 isoform 2, mitochondrial [K02263]
102889439: cytochrome c oxidase subunit 5A, mitochondrial [K02264]
102884658: cytochrome c oxidase subunit 5B, mitochondrial [K02265]
102883838: cytochrome c oxidase subunit 6A2, mitochondrial [K02266]
102888565: cytochrome c oxidase subunit 6A1, mitochondrial [K02266]
102877707: cytochrome c oxidase subunit 6B1 [K02267]
102887595: cytochrome c oxidase subunit 6B2 [K02267]
102895163: cytochrome c oxidase subunit 6C isoform X1 [K02268]
107196357: cytochrome c oxidase subunit 6C [K02268]
COX7A2L (102879574): cytochrome c oxidase subunit 7A-related protein, mitochondrial [K02270]
102880131: cytochrome c oxidase subunit 7A1, mitochondrial [K02270]
102881000: cytochrome c oxidase subunit 7A2, mitochondrial [K02270]
102883692: cytochrome c oxidase subunit 7B2, mitochondrial [K02271]
102883704: cytochrome c oxidase subunit 7B2, mitochondrial-like [K02271]
102888814: cytochrome c oxidase subunit 7B, mitochondrial [K02271]
102882810: cytochrome c oxidase subunit 7C, mitochondrial [K02272]
102882053: cytochrome c oxidase subunit 8A, mitochondrial [K02273]
DAXX (102885152): death domain-associated protein 6 [K02308]
PSMA1 (102894037): proteasome subunit alpha type-1 [K02725; EC 3.4.25.1]
PSMA2 (102879715): proteasome subunit alpha type-2 isoform X1 [K02726; EC 3.4.25.1]
PSMA3 (102894267): proteasome subunit alpha type-3 [K02727; EC 3.4.25.1]
PSMA4 (102878197): proteasome subunit alpha type-4 [K02728; EC 3.4.25.1]
102897696: LOW QUALITY PROTEIN: proteasome subunit alpha type-4 [K02728; EC 3.4.25.1]
PSMA5 (102891315): proteasome subunit alpha type-5 [K02729; EC 3.4.25.1]
PSMA6 (102891292): proteasome subunit alpha type-6 [K02730; EC 3.4.25.1]
PSMA7 (102885699): proteasome subunit alpha type-7 [K02731; EC 3.4.25.1]
PSMA8 (102894592): proteasome subunit alpha-type 8 isoform X2 [K02731; EC 3.4.25.1]
PSMB1 (102882977): proteasome subunit beta type-1 [K02732; EC 3.4.25.1]
PSMB2 (102898389): proteasome subunit beta type-2 [K02734; EC 3.4.25.1]
PSMB3 (102891499): proteasome subunit beta type-3 [K02735; EC 3.4.25.1]
PSMB4 (102891793): proteasome subunit beta type-4 [K02736; EC 3.4.25.1]
PSMB5 (102884326): proteasome subunit beta type-5 [K02737; EC 3.4.25.1]
PSMB6 (102895036): proteasome subunit beta type-6 [K02738; EC 3.4.25.1]
PSMB7 (102892199): proteasome subunit beta type-7 [K02739; EC 3.4.25.1]
RPS27A (102888155): ubiquitin-40S ribosomal protein S27a [K02977]
PSMD2 (102897894): 26S proteasome non-ATPase regulatory subunit 2 [K03028]
PSMD4 (102889930): 26S proteasome non-ATPase regulatory subunit 4 isoform X3 [K03029]
PSMD14 (102887112): 26S proteasome non-ATPase regulatory subunit 14 [K03030]
PSMD8 (102886821): 26S proteasome non-ATPase regulatory subunit 8 isoform X2 [K03031]
PSMD1 (102886967): 26S proteasome non-ATPase regulatory subunit 1 isoform X1 [K03032]
PSMD3 (102882440): 26S proteasome non-ATPase regulatory subunit 3 [K03033]
PSMD12 (102893083): 26S proteasome non-ATPase regulatory subunit 12 [K03035]
PSMD11 (102884968): 26S proteasome non-ATPase regulatory subunit 11 [K03036]
PSMD6 (102881301): 26S proteasome non-ATPase regulatory subunit 6 isoform X1 [K03037]
PSMD7 (102890061): 26S proteasome non-ATPase regulatory subunit 7 [K03038]
PSMD13 (102887518): 26S proteasome non-ATPase regulatory subunit 13 [K03039]
PSMC2 (102889962): 26S proteasome regulatory subunit 7 [K03061]
PSMC1 (102885558): 26S proteasome regulatory subunit 4 [K03062]
PSMC4 (102897803): 26S proteasome regulatory subunit 6B [K03063]
PSMC6 (102883850): 26S proteasome regulatory subunit 10B [K03064]
PSMC3 (102881183): 26S proteasome regulatory subunit 6A [K03065]
PSMC5 (102898429): 26S proteasome regulatory subunit 8 [K03066]
102878163: LOW QUALITY PROTEIN: ubiquitin-like modifier-activating enzyme 1 [K03178; EC 6.2.1.45]
102882943: LOW QUALITY PROTEIN: ubiquitin-like modifier-activating enzyme 1 [K03178; EC 6.2.1.45]
102892358: ubiquitin-like modifier-activating enzyme 1 isoform X1 [K03178; EC 6.2.1.45]
UBA1 (102895471): ubiquitin-like modifier-activating enzyme 1 [K03178; EC 6.2.1.45]
102897779: LOW QUALITY PROTEIN: ubiquitin-like modifier-activating enzyme 1 [K03178; EC 6.2.1.45]
EIF2S1 (102884507): eukaryotic translation initiation factor 2 subunit 1 [K03237]
102882423: thioredoxin-like isoform X1 [K03671]
TXN (102890708): thioredoxin [K03671]
TXN2 (102898935): thioredoxin, mitochondrial [K03671]
ND1 (17963481): NADH dehydrogenase subunit 1 [K03878; EC 7.1.1.2]
ND2 (17963485): NADH dehydrogenase subunit 2 [K03879; EC 7.1.1.2]
ND3 (17963500): NADH dehydrogenase subunit 3 [K03880; EC 7.1.1.2]
ND4 (17963503): NADH dehydrogenase subunit 4 [K03881; EC 7.1.1.2]
ND4L (17963502): NADH dehydrogenase subunit 4L [K03882; EC 7.1.1.2]
ND5 (17963507): NADH dehydrogenase subunit 5 [K03883; EC 7.1.1.2]
ND6 (17963508): NADH dehydrogenase subunit 6 [K03884; EC 7.1.1.2]
NDUFS1 (102885610): NADH-ubiquinone oxidoreductase 75 kDa subunit, mitochondrial [K03934; EC 7.1.1.2]
NDUFS2 (102896927): NADH dehydrogenase [ubiquinone] iron-sulfur protein 2, mitochondrial [K03935; EC 7.1.1.2]
NDUFS3 (102883714): NADH dehydrogenase [ubiquinone] iron-sulfur protein 3, mitochondrial [K03936; EC 7.1.1.2]
NDUFS4 (102897677): NADH dehydrogenase [ubiquinone] iron-sulfur protein 4, mitochondrial [K03937]
NDUFS5 (102892058): NADH dehydrogenase [ubiquinone] iron-sulfur protein 5 [K03938]
NDUFS6 (102890175): NADH dehydrogenase [ubiquinone] iron-sulfur protein 6, mitochondrial [K03939]
NDUFS7 (102878694): NADH dehydrogenase [ubiquinone] iron-sulfur protein 7, mitochondrial [K03940; EC 7.1.1.2]
NDUFS8 (102887831): NADH dehydrogenase [ubiquinone] iron-sulfur protein 8, mitochondrial isoform X1 [K03941; EC 7.1.1.2]
NDUFV1 (102888816): NADH dehydrogenase [ubiquinone] flavoprotein 1, mitochondrial [K03942; EC 7.1.1.2]
NDUFV2 (102889596): NADH dehydrogenase [ubiquinone] flavoprotein 2, mitochondrial [K03943; EC 7.1.1.2]
102879948: NADH dehydrogenase [ubiquinone] flavoprotein 3, mitochondrial-like [K03944]
NDUFV3 (102892936): NADH dehydrogenase [ubiquinone] flavoprotein 3, mitochondrial [K03944]
NDUFA1 (102892221): NADH dehydrogenase [ubiquinone] 1 alpha subcomplex subunit 1 [K03945]
NDUFA2 (102885537): NADH dehydrogenase [ubiquinone] 1 alpha subcomplex subunit 2 [K03946]
NDUFA3 (102890295): NADH dehydrogenase [ubiquinone] 1 alpha subcomplex subunit 3 [K03947]
COXFA4 (102886162): cytochrome c oxidase subunit NDUFA4 [K03948]
COXFA4L2 (102886729): NADH dehydrogenase [ubiquinone] 1 alpha subcomplex subunit 4-like 2 [K03948]
NDUFA5 (102879327): NADH dehydrogenase [ubiquinone] 1 alpha subcomplex subunit 5 [K03949]
NDUFA6 (102887186): NADH dehydrogenase [ubiquinone] 1 alpha subcomplex subunit 6 [K03950]
NDUFA7 (102890253): NADH dehydrogenase [ubiquinone] 1 alpha subcomplex subunit 7 [K03951]
NDUFA8 (102891306): NADH dehydrogenase [ubiquinone] 1 alpha subcomplex subunit 8 [K03952]
NDUFA9 (102891178): NADH dehydrogenase [ubiquinone] 1 alpha subcomplex subunit 9, mitochondrial isoform X1 [K03953]
NDUFA10 (102884396): NADH dehydrogenase [ubiquinone] 1 alpha subcomplex subunit 10, mitochondrial [K03954]
NDUFAB1 (102881196): acyl carrier protein, mitochondrial [K03955]
NDUFA11 (102878443): NADH dehydrogenase [ubiquinone] 1 alpha subcomplex subunit 11 [K03956]
NDUFB1 (102898813): NADH dehydrogenase [ubiquinone] 1 beta subcomplex subunit 1 [K03957]
NDUFB2 (102878640): NADH dehydrogenase [ubiquinone] 1 beta subcomplex subunit 2, mitochondrial [K03958]
NDUFB3 (102897962): NADH dehydrogenase [ubiquinone] 1 beta subcomplex subunit 3 isoform X2 [K03959]
NDUFB4 (102883875): NADH dehydrogenase [ubiquinone] 1 beta subcomplex subunit 4 [K03960]
NDUFB5 (102890880): NADH dehydrogenase [ubiquinone] 1 beta subcomplex subunit 5, mitochondrial [K03961]
NDUFB6 (102880771): NADH dehydrogenase [ubiquinone] 1 beta subcomplex subunit 6 [K03962]
NDUFB7 (102887611): NADH dehydrogenase [ubiquinone] 1 beta subcomplex subunit 7 [K03963]
NDUFB8 (102877716): NADH dehydrogenase [ubiquinone] 1 beta subcomplex subunit 8, mitochondrial [K03964]
NDUFB9 (102895940): NADH dehydrogenase [ubiquinone] 1 beta subcomplex subunit 9 isoform X1 [K03965]
102882814: NADH dehydrogenase [ubiquinone] 1 beta subcomplex subunit 10 isoform X1 [K03966]
107195829: NADH dehydrogenase [ubiquinone] 1 beta subcomplex subunit 10-like [K03966]
NDUFC1 (102884293): NADH dehydrogenase [ubiquinone] 1 subunit C1, mitochondrial [K03967]
102882038: NADH dehydrogenase [ubiquinone] 1 subunit C2 [K03968]
DRD1 (102897814): D(1A) dopamine receptor [K04144]
DRD2 (102883304): D(2) dopamine receptor [K04145]
GPR37 (102878305): prosaposin receptor [K04243]
ADORA2A (102886314): LOW QUALITY PROTEIN: adenosine receptor A2a [K04266]
PRKACB (102877853): cAMP-dependent protein kinase catalytic subunit beta isoform X1 [K04345; EC 2.7.11.11]
PRKACA (102886679): cAMP-dependent protein kinase catalytic subunit alpha [K04345; EC 2.7.11.11]
ATF4 (102896553): cyclic AMP-dependent transcription factor ATF-4 [K04374]
MAPT (102878980): microtubule-associated protein tau isoform X4 [K04380]
CASP9 (102878565): caspase-9 [K04399; EC 3.4.22.62]
MAP3K5 (102888994): mitogen-activated protein kinase kinase kinase 5 [K04426; EC 2.7.11.25]
MAPK10 (102885064): mitogen-activated protein kinase 10 isoform X5 [K04440; EC 2.7.11.24]
MAPK9 (102890689): mitogen-activated protein kinase 9 isoform X1 [K04440; EC 2.7.11.24]
MAPK8 (102892777): mitogen-activated protein kinase 8 isoform X1 [K04440; EC 2.7.11.24]
TP53 (102889604): cellular tumor antigen p53 [K04451]
DDIT3 (102890557): DNA damage-inducible transcript 3 protein isoform X2 [K04452]
CAMK2D (102880869): calcium/calmodulin-dependent protein kinase type II subunit delta [K04515; EC 2.7.11.17]
CAMK2A (102888385): calcium/calmodulin-dependent protein kinase type II subunit alpha isoform X1 [K04515; EC 2.7.11.17]
CAMK2B (102888982): calcium/calmodulin-dependent protein kinase type II subunit beta [K04515; EC 2.7.11.17]
CAMK2G (102896030): calcium/calmodulin-dependent protein kinase type II subunit gamma [K04515; EC 2.7.11.17]
SNCA (102893821): alpha-synuclein [K04528]
UBE2L3 (102878135): ubiquitin-conjugating enzyme E2 L3 isoform X1 [K04552; EC 2.3.2.23]
UBE2L6 (102885640): ubiquitin/ISG15-conjugating enzyme E2 L6 isoform X1 [K04553; EC 2.3.2.23]
UBE2J2 (102879694): ubiquitin-conjugating enzyme E2 J2 [K04554; EC 2.3.2.23]
UBE2G2 (102895970): ubiquitin-conjugating enzyme E2 G2 isoform X2 [K04555; EC 2.3.2.23]
PRKN (102888747): E3 ubiquitin-protein ligase parkin [K04556; EC 2.3.2.31]
SEPTIN5 (102891223): septin-5 isoform X1 [K04557]
SNCAIP (102888660): synphilin-1 [K04558]
SOD1 (102884227): superoxide dismutase [Cu-Zn] [K04565; EC 1.15.1.1]
102890221: superoxide dismutase [Cu-Zn] [K04565; EC 1.15.1.1]
112474578: superoxide dismutase [Cu-Zn]-like [K04565; EC 1.15.1.1]
BCL2L1 (102887704): bcl-2-like protein 1 [K04570]
GNAI1 (102885642): guanine nucleotide-binding protein G(i) subunit alpha-1 [K04630]
GNAI3 (102892785): guanine nucleotide-binding protein G(k) subunit alpha [K04630]
GNAI2 (102898665): guanine nucleotide-binding protein G(i) subunit alpha-2 [K04630]
102884106: neuroendocrine secretory protein 55-like [K04632]
102889764: guanine nucleotide-binding protein G(s) subunit alpha isoforms XLas [K04632]
GNAL (102886226): guanine nucleotide-binding protein G(olf) subunit alpha isoform X1 [K04633]
ITPR1 (102894982): inositol 1,4,5-trisphosphate receptor type 1 [K04958]
ITPR2 (102896356): inositol 1,4,5-trisphosphate receptor type 2 isoform X1 [K04959]
ITPR3 (102881783): inositol 1,4,5-trisphosphate receptor type 3 [K04960]
RYR3 (102887448): ryanodine receptor 3 [K04963]
SLC6A3 (102895017): solute carrier family 6 (neurotransmitter transporter, dopamine) member 3 [K05036]
UCHL1 (102881932): ubiquitin carboxyl-terminal hydrolase isozyme L1 isoform X1 [K05611; EC 3.4.19.12]
NFE2L2 (102892042): nuclear factor erythroid 2-related factor 2 isoform X1 [K05638]
PARK7 (102884675): protein/nucleic acid deglycase DJ-1 [K05687; EC 3.5.1.124]
PINK1 (102889368): serine/threonine-protein kinase PINK1, mitochondrial [K05688; EC 2.7.11.1]
VDAC1 (102887036): voltage-dependent anion-selective channel protein 1 [K05862]
SLC25A4 (102878001): ADP/ATP translocase 1 [K05863]
102885895: solute carrier family 25 (mitochondrial adenine nucleotide translocator), member 4/5/6/31 [K05863]
SLC25A6 (102896364): ADP/ATP translocase 3 [K05863]
SLC25A5 (102896575): ADP/ATP translocase 2 [K05863]
SLC25A31 (102897294): ADP/ATP translocase 4 [K05863]
MFN2 (102881288): mitofusin 2 [K06030; EC 3.6.5.-]
ADRM1 (102886449): proteasomal ubiquitin receptor ADRM1 isoform X1 [K06691]
PSMD9 (102878638): 26S proteasome non-ATPase regulatory subunit 9 [K06693]
102878377: tubulin alpha-1B chain [K07374]
102878622: tubulin alpha-4A chain [K07374]
102886332: tubulin alpha-1C chain [K07374]
102888100: LOW QUALITY PROTEIN: tubulin alpha-1C chain [K07374]
TUBA8 (102888208): tubulin alpha-8 chain isoform X1 [K07374]
102888346: LOW QUALITY PROTEIN: tubulin alpha-1B chain [K07374]
102896769: tubulin alpha-3 chain [K07374]
TUBB6 (102881699): tubulin beta-6 chain [K07375]
TUBB (102882060): tubulin beta chain [K07375]
102884393: LOW QUALITY PROTEIN: tubulin beta-2B chain [K07375]
102884657: LOW QUALITY PROTEIN: tubulin beta-2A chain [K07375]
TUBB1 (102885035): tubulin beta-1 chain isoform X2 [K07375]
102885129: tubulin beta-4B chain [K07375]
102888291: tubulin beta-2 chain [K07375]
TUBB4B (102892368): tubulin beta-4B chain [K07375]
ADCY5 (102897495): adenylate cyclase type 5 [K08045; EC 4.6.1.1]
SLC18A1 (102892885): MFS transporter, DHA1 family, solute carrier family 18 (vesicular amine transporter), member A1/2 [K08155]
SLC18A2 (102896474): MFS transporter, DHA1 family, solute carrier family 18 (vesicular amine transporter), member A1/2 [K08155]
HTRA2 (102890616): serine protease HTRA2, mitochondrial [K08669; EC 3.4.21.108]
102879159: cytochrome c [K08738]
102893036: cytochrome c [K08738]
102893394: ubiquitin [K08770]
UBC (102894892): ubiquitin B/C [K08770]
LRRK2 (102880438): leucine-rich repeat serine/threonine-protein kinase 2 [K08844; EC 2.7.11.1]
ERN1 (102888330): LOW QUALITY PROTEIN: serine/threonine-protein kinase/endoribonuclease IRE1 [K08852; EC 2.7.11.1, 3.1.26.-]
EIF2AK3 (102894246): eukaryotic translation initiation factor 2-alpha kinase 3 isoform X1 [K08860; EC 2.7.11.1]
XBP1 (102882851): LOW QUALITY PROTEIN: X-box-binding protein 1 [K09027]
ATF6 (102878472): cyclic AMP-dependent transcription factor ATF-6 alpha isoform X2 [K09054]
TRAP1 (102887335): TNF receptor-associated protein 1 [K09488]
HSPA5 (102895517): endoplasmic reticulum chaperone BiP [K09490; EC 5.6.1.10]
PPIF (102895596): peptidyl-prolyl cis-trans isomerase F, mitochondrial [K09565; EC 5.2.1.8]
KIF5A (102891447): kinesin heavy chain isoform X4 [K10396; EC 5.6.1.3]
KIF5C (102893034): kinesin heavy chain [K10396; EC 5.6.1.3]
KIF5B (102894324): kinesin-1 heavy chain [K10396; EC 5.6.1.3]
KLC2 (102881639): kinesin light chain 2 isoform X2 [K10407]
KLC1 (102882862): kinesin light chain 1 isoform X1 [K10407]
KLC3 (102891458): kinesin light chain 3 [K10407]
KLC4 (102895993): kinesin light chain 4 isoform X1 [K10407]
KEAP1 (102894870): kelch-like ECH-associated protein 1 [K10456]
UBE2G1 (102882093): ubiquitin-conjugating enzyme E2 G1 [K10575; EC 2.3.2.23]
UBE2J1 (102885723): ubiquitin-conjugating enzyme E2 J1 isoform X1 [K10578; EC 2.3.2.23]
UBA7 (102895074): ubiquitin-like modifier-activating enzyme 7 isoform X2 [K10698; EC 6.2.1.45]
SEM1 (102881642): 26S proteasome complex subunit SEM1 [K10881]
NDUFB11 (102896499): NADH dehydrogenase [ubiquinone] 1 beta subcomplex subunit 11, mitochondrial [K11351]
NDUFA12 (102884504): NADH dehydrogenase [ubiquinone] 1 alpha subcomplex subunit 12 [K11352]
NDUFA13 (102891329): NADH dehydrogenase [ubiquinone] 1 alpha subcomplex subunit 13 isoform X1 [K11353]
SLC39A1 (102878775): zinc transporter ZIP1 [K14709]
SLC39A2 (102879524): zinc transporter ZIP2 isoform X2 [K14709]
SLC39A3 (102886535): zinc transporter ZIP3 [K14709]
102887981: zinc transporter ZIP2 [K14709]
SLC39A4 (102890811): zinc transporter ZIP4 [K14710]
SLC39A5 (102898982): zinc transporter ZIP5 isoform X1 [K14711]
SLC39A6 (102881580): zinc transporter ZIP6 [K14712]
SLC39A7 (102889633): zinc transporter SLC39A7 isoform X2 [K14713]
SLC39A8 (102880280): zinc transporter ZIP8 [K14714]
SLC39A9 (102889666): zinc transporter ZIP9 isoform X1 [K14715]
SLC39A10 (102888279): zinc transporter ZIP10 [K14716]
SLC39A11 (102884076): zinc transporter ZIP11 [K14717]
SLC39A12 (102881259): zinc transporter ZIP12 [K14718]
SLC39A13 (102880743): zinc transporter ZIP13 isoform X2 [K14719]
SLC39A14 (102898226): zinc transporter ZIP14 [K14720]
VDAC2 (102898192): voltage-dependent anion-selective channel protein 2 [K15040]
VDAC3 (102892527): voltage-dependent anion-selective channel protein 3 isoform X1 [K15041]
MCU (102896287): calcium uniporter protein, mitochondrial [K20858]
DUSP1 (102894546): LOW QUALITY PROTEIN: dual specificity protein phosphatase 1 [K21278; EC 3.1.3.16, 3.1.3.48]
MFN1 (102890157): mitofusin 1 [K21356; EC 3.6.5.-]
SLC11A2 (102888126): natural resistance-associated macrophage protein 2 isoform X3 [K21398]

The pathway described above: Parkinson disease - Pteropus alecto (black flying fox)
KEGG pathway pale05012
Class: Human Diseases > Neurodegenerative disease
